Glycosylphosphatidylinositol-anchor biosynthesis in Adineta ricciae

Class: Glycolipid biosynthesis. Proteins placed by automatic annotation (unreviewed entries).

Other members. Genes: XAT740_LOCUS3812 (A0A813R568), XAT740_LOCUS6246 (A0A813XK86), XAT740_LOCUS22301 (A0A813XPZ4), XAT740_LOCUS7158 (A0A813YGJ0), XAT740_LOCUS7207 (A0A813YIP1), XAT740_LOCUS19382 (A0A814C7D5), XAT740_LOCUS52568 (A0A814DIF3), XAT740_LOCUS22929 (A0A814G9Q1), XAT740_LOCUS13249 (A0A814GWF2), XAT740_LOCUS13593 (A0A814HD42), XAT740_LOCUS13614 (A0A814HFG0), XAT740_LOCUS30438 (A0A814KL52), XAT740_LOCUS23487 (A0A814KUR0), XAT740_LOCUS39984 (A0A814MV84), XAT740_LOCUS46677 (A0A814PUL3), XAT740_LOCUS8844 (A0A814URZ8), XAT740_LOCUS22520 (A0A814USS4), XAT740_LOCUS22868 (A0A814VFV0), XAT740_LOCUS23988 (A0A814X690), XAT740_LOCUS12961 (A0A814Y8V8), XAT740_LOCUS25639 (A0A814Z4S3), XAT740_LOCUS30318 (A0A815FG13), XAT740_LOCUS7564 (A0A815FGE3), XAT740_LOCUS40047 (A0A815TV90), XAT740_LOCUS42035 (A0A815W082), XAT740_LOCUS46981 (A0A816AE16), XAT740_LOCUS50843 (A0A816CMX6), XAT740_LOCUS53894 (A0A816E2V6), XAT740_LOCUS53953 (A0A816E6D6)
